Protein lipoylation via endogenous pathway in Dufourea novaeangliae

Class: Protein modification. Proteins placed by automatic annotation (unreviewed entries).

Sub-pathway: protein N(6)-(lipoyl)lysine from octanoyl-[acyl-carrier-protein]
Step 2 of 2: lipoyl synthase (EC 2.8.1.8). Genes: WN55_02101 (A0A154NXC3)
  [[Fe-S] cluster scaffold protein carrying a second [4Fe-4S](2+) cluster] + N(6)-octanoyl-L-lysyl-[protein] + 2 oxidized [2Fe-2S]-[ferredoxin] + 2 S-adenosyl-L-methionine + 4 H(+) = [[Fe-S] cluster scaffold protein] + N(6)-[(R)-dihydrolipoyl]-L-lysyl-[protein] + 4 Fe(3+) + 2 hydrogen sulfide + 2 5'-deoxyadenosine + 2 L-methionine + 2 reduced [2Fe-2S]-[ferredoxin] [RHEA:16585]

Not placed at a step:
Other members. Genes: WN55_01260 (A0A154NWE4)
